# Solute transport > primary active transport > P-type ATPase superfamily > P4 family > phospholipid flippase complex

Organism: Micromonas commoda
Source: MapMan bin assignment (PLAZA 5.0)

Solute transport > primary active transport > P-type ATPase superfamily > P4 family > phospholipid flippase complex > P4-type ATPase component ALA (2):
MCO05G192, MCO14G238

Solute transport > primary active transport > P-type ATPase superfamily > P4 family > phospholipid flippase complex > regulatory component ALIS (1):
- MCO06G254

Identifier: 24.1.2.4.1
Parent bin: Solute transport > primary active transport > P-type ATPase superfamily > P4 family
Child terms with annotated genes: Solute transport > primary active transport > P-type ATPase superfamily > P4 family > phospholipid flippase complex > P4-type ATPase component ALA (2); Solute transport > primary active transport > P-type ATPase superfamily > P4 family > phospholipid flippase complex > regulatory component ALIS (1)
